Organism: Coffea canephora
Source: MapMan bin assignment (PLAZA 5.0)

MPP10 module (3):
Cc07_g04530, Cc04_g12130, Cc06_g06430

Factor (1):
Cc02_g10440

Factor (1):
Cc01_g20920

Factor (1):
Cc06_g18540

Factor (1):
Cc09_g10830

Factor (1):
Cc05_g16440

Factor (1):
Cc04_g16270

UtpA module (3):
Cc01_g20090, Cc02_g04680, Cc10_g05060

UtpB module (6):
Cc09_g01510, Cc04_g03970, Cc06_g04580, Cc08_g01720, Cc02_g22310, Cc02_g28480

UtpC module (2):
Cc08_g12050, Cc03_g11520

Factor (1):
Cc05_g10190

Factor (1):
Cc11_g11690

Factor (1):
Cc05_g07670

Factor (1):
Cc09_g08220

Factor (1):
Cc06_g23250

MapMan bin: Protein biosynthesis > ribosome biogenesis > small ribosomal subunit (SSU) > SSU processome > pre-40S ribosomal subunit nuclear assembly
Identifier: 17.1.3.2.1
Parent bin: Protein biosynthesis > ribosome biogenesis > small ribosomal subunit (SSU) > SSU processome
Child terms with annotated genes: Protein biosynthesis > ribosome biogenesis > small ribosomal subunit (SSU) > SSU processome > pre-40S ribosomal subunit nuclear assembly > MPP10 module (3); Protein biosynthesis > ribosome biogenesis > small ribosomal subunit (SSU) > SSU processome > pre-40S ribosomal subunit nuclear assembly > assembly factor (UTP7) (1); Protein biosynthesis > ribosome biogenesis > small ribosomal subunit (SSU) > SSU processome > pre-40S ribosomal subunit nuclear assembly > assembly factor (UTP14) (1); Protein biosynthesis > ribosome biogenesis > small ribosomal subunit (SSU) > SSU processome > pre-40S ribosomal subunit nuclear assembly > assembly factor (UTP11) (1); Protein biosynthesis > ribosome biogenesis > small ribosomal subunit (SSU) > SSU processome > pre-40S ribosomal subunit nuclear assembly > assembly factor (NOC4) (1); Protein biosynthesis > ribosome biogenesis > small ribosomal subunit (SSU) > SSU processome > pre-40S ribosomal subunit nuclear assembly > assembly factor (SWA3/RH36) (1); Protein biosynthesis > ribosome biogenesis > small ribosomal subunit (SSU) > SSU processome > pre-40S ribosomal subunit nuclear assembly > assembly factor (FAP7) (1); Protein biosynthesis > ribosome biogenesis > small ribosomal subunit (SSU) > SSU processome > pre-40S ribosomal subunit nuclear assembly > UtpA module (3); Protein biosynthesis > ribosome biogenesis > small ribosomal subunit (SSU) > SSU processome > pre-40S ribosomal subunit nuclear assembly > UtpB module (6); Protein biosynthesis > ribosome biogenesis > small ribosomal subunit (SSU) > SSU processome > pre-40S ribosomal subunit nuclear assembly > UtpC module (2); Protein biosynthesis > ribosome biogenesis > small ribosomal subunit (SSU) > SSU processome > pre-40S ribosomal subunit nuclear assembly > assembly factor (ENP1) (1); Protein biosynthesis > ribosome biogenesis > small ribosomal subunit (SSU) > SSU processome > pre-40S ribosomal subunit nuclear assembly > assembly factor (UTP2/NOP14) (1); Protein biosynthesis > ribosome biogenesis > small ribosomal subunit (SSU) > SSU processome > pre-40S ribosomal subunit nuclear assembly > assembly factor (Sof1) (1); Protein biosynthesis > ribosome biogenesis > small ribosomal subunit (SSU) > SSU processome > pre-40S ribosomal subunit nuclear assembly > assembly factor (Rrp9/YAO1) (1); Protein biosynthesis > ribosome biogenesis > small ribosomal subunit (SSU) > SSU processome > pre-40S ribosomal subunit nuclear assembly > assembly factor (RRP5) (1)
